Protein translocation > nucleus > nucleocytoplasmic transport > nuclear pore complex (NPC) > inner ring > scaffold nucleoporin (NUP188)
Durio zibethinus, MapMan bin assignment (PLAZA 5.0)

Identifier: 23.5.1.1.2.2
Parent bin: Protein translocation > nucleus > nucleocytoplasmic transport > nuclear pore complex (NPC) > inner ring

Genes assigned to this bin (2):
- Duzib248G0147
- Duzib248G1214
